Opsins

Organism: Gallus gallus
Source: Reactome R-GGA-419771

Inferred computationally, by protein orthology, from the curated human pathway; names of forms and residue numbers follow that pathway's proteins.

Evidence (PubMed): 16005867, 8673138, 15774036, 18054803, 12077706, 17726575

Parent pathway: Class A/1 (Rhodopsin-like receptors)

Steps (the source gives no order):

Step 1: Light stimulates opsin receptors
Inputs: Light-sensing opsins [photoreceptor disc membrane] + Photon [extracellular region]
Outputs: Opsins:photon [photoreceptor disc membrane]
Where:
  Light-sensing opsins = any of RHO, OPN1LW, cOpn3m, OPN5, RGR, RRH
  Opsins:photon = complex of Light-sensing opsins, Photon
Evidence (PubMed): 10581022, 10234000, 1302020, 1557123, 9275222, 1531728, 6589631, 14623103, 2937147, 7947717
Leads on, in another pathway, to: Opsins binds G alpha-t (in G alpha (i) signalling events)

Step 2: Melanospin is stimulated by light
Inputs: Photon [extracellular region] + OPN4 [photoreceptor disc membrane]
Outputs: Melanospin:photon [photoreceptor disc membrane]
Where:
  Melanospin:photon = complex of Photon, OPN4
Evidence (PubMed): 10632589, 15674243
Leads on, in another pathway, to: Liganded Gq-activating GPCRs bind inactive heterotrimeric Gq (in G alpha (q) signalling events)

Participating genes (7): OPN1LW, OPN4, OPN5, RGR, RHO, RRH, cOpn3m